Isopentenyl diphosphate biosynthesis via DXP pathway in Azospirillum oryzae

Class: Isoprenoid biosynthesis. Proteins placed by automatic annotation (unreviewed entries).

Sub-pathway: isopentenyl diphosphate from 1-deoxy-D-xylulose 5-phosphate
Step 1 of 6: 1-deoxy-D-xylulose-5-phosphate reductoisomerase (EC 1.1.1.267). Genes: dxr (HUE56_18240, A0A6N1AM85)
  2-C-methyl-D-erythritol 4-phosphate + NADP(+) = 1-deoxy-D-xylulose 5-phosphate + NADPH + H(+) [RHEA:13717]
Step 3 of 6: 4-(cytidine 5'-diphospho)-2-C-methyl-D-erythritol kinase (EC 2.7.1.148). Genes: ispE (HUE56_22665, A0A6N1AVN2)
  4-CDP-2-C-methyl-D-erythritol + ATP = 4-CDP-2-C-methyl-D-erythritol 2-phosphate + ADP + H(+) [RHEA:18437]
Step 4 of 6: 2-C-methyl-D-erythritol 2,4-cyclodiphosphate synthase (EC 4.6.1.12); 2-C-methyl-D-erythritol 4-phosphate cytidylyltransferase (EC 2.7.7.60). Genes: ispDF (HUE56_17000, A0A6N1AL89)
  4-CDP-2-C-methyl-D-erythritol 2-phosphate = 2-C-methyl-D-erythritol 2,4-cyclic diphosphate + CMP [RHEA:23864]
  2-C-methyl-D-erythritol 4-phosphate + CTP + H(+) = 4-CDP-2-C-methyl-D-erythritol + diphosphate [RHEA:13429]
Step 5 of 6: (E)-4-hydroxy-3-methylbut-2-enyl-diphosphate synthase (flavodoxin) (EC 1.17.7.3). Genes: ispG (HUE56_10940, A0A6N1AKZ2)
  (2E)-4-hydroxy-3-methylbut-2-enyl diphosphate + oxidized [flavodoxin] + H2O + 2 H(+) = 2-C-methyl-D-erythritol 2,4-cyclic diphosphate + reduced [flavodoxin] [RHEA:43604]
Step 6 of 6: 4-hydroxy-3-methylbut-2-enyl diphosphate reductase (EC 1.17.7.4). Genes: ispH (HUE56_16570, A0A6N1AL17)
  dimethylallyl diphosphate + 2 oxidized [2Fe-2S]-[ferredoxin] + H2O = (2E)-4-hydroxy-3-methylbut-2-enyl diphosphate + 2 reduced [2Fe-2S]-[ferredoxin] + 2 H(+) [RHEA:24825]
  isopentenyl diphosphate + 2 oxidized [2Fe-2S]-[ferredoxin] + H2O = (2E)-4-hydroxy-3-methylbut-2-enyl diphosphate + 2 reduced [2Fe-2S]-[ferredoxin] + 2 H(+) [RHEA:24488]
